MapMan bin: Multi-process regulation > phosphatidylinositol and inositol phosphate system > degradation > 5-phosphatase activities > type-II inositol-polyphosphate 5-phosphatase
Species: Brassica napus
Database: MapMan bin assignment (PLAZA 5.0)
Identifier: 27.5.2.4.2
Parent bin: Multi-process regulation > phosphatidylinositol and inositol phosphate system > degradation > 5-phosphatase activities

Genes assigned to this bin (12):
- C04p17970
- A09p67330
- A03p24580
- A05p13720
- A07p32890
- C06p39110
- C08p02010
- C05p03990
- C03p29310
- C08p51640
- A08p36370
- A10p04390
